Fatty acid beta-oxidation in Teratosphaeria nubilosa

Class: Lipid metabolism. Proteins placed by automatic annotation (unreviewed entries).

Member: enoyl-CoA hydratase 2 (EC 4.2.1.119); (3R)-hydroxyacyl-CoA dehydrogenase (EC 1.1.1.n12). Genes: EJ03DRAFT_5427 (A0A6G1LQC3)
  a (3R)-3-hydroxyacyl-CoA = a (2E)-enoyl-CoA + H2O [RHEA:26526]
  a (3R)-3-hydroxyacyl-CoA + NAD(+) = a 3-oxoacyl-CoA + NADH + H(+) [RHEA:32711]
Other members. Genes: EJ03DRAFT_386910 (A0A6G1LPE4)
